Coenzyme A biosynthesis in Ancylomarina longa

Class: Cofactor biosynthesis. Proteins placed by automatic annotation (unreviewed entries).

Sub-pathway: CoA from (R)-pantothenate
Step 1 of 5: pantothenate kinase (EC 2.7.1.33). Genes: coaX (DLK05_09935, A0A434AUL9), coaX (DLK05_07200, A0A434AVW8)
  (R)-pantothenate + ATP = (R)-4'-phosphopantothenate + ADP + H(+) [RHEA:16373]
Step 4 of 5: pantetheine-phosphate adenylyltransferase (EC 2.7.7.3). Genes: coaD (DLK05_04180, A0A434AXZ5)
  (R)-4'-phosphopantetheine + ATP + H(+) = 3'-dephospho-CoA + diphosphate [RHEA:19801]
Step 5 of 5: dephospho-CoA kinase (EC 2.7.1.24). Genes: coaE (DLK05_05225, A0A434AXG4)
  3'-dephospho-CoA + ATP = ADP + CoA + H(+) [RHEA:18245]
